# Vitamin B6 metabolism - Kolteria novifilia
KEGG pathway knv00750
Organism: Kolteria novifilia (Prokaryotes > Bacteria > Planctomycetota > Kolteria)
The steps and any description are KEGG's general ones. This genome's genes are matched to them by orthology.
Only part of this genome's gene assignments is listed here.
Class: Metabolism > Metabolism of cofactors and vitamins

[Reactions]
- 3-Amino-2-oxopropyl phosphate => Pyridoxine phosphate. 3-Amino-2-oxopropyl phosphate + 1-Deoxy-D-xylulose 5-phosphate <=> Pyridoxine phosphate + Orthophosphate + 2 H2O (R05838, EC 2.6.99.2). Catalysed by pyridoxine 5-phosphate synthase: pdxJ (Pan216_26330).
- O-Phospho-4-hydroxy-L-threonine => 4-Hydroxy-L-threonine. O-Phospho-4-hydroxy-L-threonine + H2O <=> 4-Hydroxy-L-threonine + Orthophosphate (R05086, EC 4.2.3.1). Catalysed by threonine synthase: thrC (Pan216_31880).
